Glycogen biosynthesis in Neisseria weixii

Class: Glycan biosynthesis. Proteins placed by automatic annotation (unreviewed entries).

Member: glucose-1-phosphate adenylyltransferase (EC 2.7.7.27). Genes: glgC (EGK74_08020, A0A3N4MUA1)
  alpha-D-glucose 1-phosphate + ATP + H(+) = ADP-alpha-D-glucose + diphosphate [RHEA:12120]
Member: starch synthase (EC 2.4.1.21). Genes: glgA (EGK74_08025, A0A3N4MYW4)
  [(1->4)-alpha-D-glucosyl](n) + ADP-alpha-D-glucose = [(1->4)-alpha-D-glucosyl](n+1) + ADP + H(+) [RHEA:18189]
Other members. Genes: glgB (EGK74_03815, A0A3N4N000)
